Pathway: Biosynthesis of siderophore group nonribosomal peptides - Tahibacter amnicola
KEGG pathway tamn01053
Organism: Tahibacter amnicola (Prokaryotes > Bacteria > other Gammaproteobacteria > Tahibacter)
The steps and any description are KEGG's general ones. This genome's genes are matched to them by orthology.
Class: Metabolism > Metabolism of terpenoids and polyketides

Reactions
* Chorismate <=> Isochorismate (R01717, EC 5.4.4.2). Catalysed by isochorismate synthase: N4264_17910.
* Isochorismate => (2S,3S)-2,3-Dihydro-2,3-dihydroxybenzoate. Isochorismate + H2O <=> (2S,3S)-2,3-Dihydro-2,3-dihydroxybenzoate + Pyruvate (R03037, EC 3.3.2.1). Catalysed by bifunctional isochorismate lyase / aryl carrier protein: N4264_17920.
* (2S,3S)-2,3-Dihydro-2,3-dihydroxybenzoate => 2,3-Dihydroxybenzoate. (2S,3S)-2,3-Dihydro-2,3-dihydroxybenzoate + NAD+ <=> 2,3-Dihydroxybenzoate + NADH + H+ (R01505, EC 1.3.1.28). Catalysed by 2,3-dihydro-2,3-dihydroxybenzoate dehydrogenase: N4264_17930.
* 2,3-Dihydroxybenzoate => Enterochelin. 6 ATP + 3 2,3-Dihydroxybenzoate + 3 L-Serine <=> Enterochelin + 6 AMP + 6 Diphosphate (R07644, EC 6.3.2.14). Catalysed by bifunctional isochorismate lyase / aryl carrier protein: N4264_17920; 2,3-dihydroxybenzoate---[aryl-carrier protein] ligase: N4264_17915.
